Organism: Gilliamella apis. Proteins placed by automatic annotation (unreviewed entries).

Sub-pathway: precorrin-2 from uroporphyrinogen III
Step 1 of 1: uroporphyrinogen-III C-methyltransferase (EC 2.1.1.107); precorrin-2 dehydrogenase (EC 1.3.1.76); sirohydrochlorin ferrochelatase (EC 4.99.1.4). Genes: cobA (DKK78_01020, A0A2V4DT16)
  uroporphyrinogen III + 2 S-adenosyl-L-methionine = precorrin-2 + 2 S-adenosyl-L-homocysteine + H(+) [RHEA:32459]
  precorrin-2 + NAD(+) = sirohydrochlorin + NADH + 2 H(+) [RHEA:15613]
  siroheme + 2 H(+) = sirohydrochlorin + Fe(2+) [RHEA:24360]

Pathway: siroheme biosynthesis (porphyrin-containing compound metabolism) in Gilliamella apis.
